Thiamine diphosphate biosynthesis in Corynebacterium auriscanis

Class: Cofactor biosynthesis. Proteins placed by automatic annotation (unreviewed entries).

Sub-pathway: 4-amino-2-methyl-5-diphosphomethylpyrimidine from 5-amino-1-(5-phospho-D-ribosyl)imidazole
Step 2 of 3: hydroxymethylpyrimidine kinase (EC 2.7.1.49); phosphooxymethylpyrimidine kinase (EC 2.7.4.7). Genes: MA47_06580 (A0A0A2DHE2)
  4-amino-5-hydroxymethyl-2-methylpyrimidine + ATP = 4-amino-2-methyl-5-(phosphooxymethyl)pyrimidine + ADP + H(+) [RHEA:23096]
  4-amino-2-methyl-5-(phosphooxymethyl)pyrimidine + ATP = 4-amino-2-methyl-5-(diphosphooxymethyl)pyrimidine + ADP [RHEA:19893]

Sub-pathway: thiamine phosphate from 4-amino-2-methyl-5-diphosphomethylpyrimidine and 4-methyl-5-(2-phosphoethyl)-thiazole
Step 1 of 1: thiamine phosphate synthase (EC 2.5.1.3). Genes: thiE (MA47_01250, A0A0A2DJ90)
  2-[(2R,5Z)-2-carboxy-4-methylthiazol-5(2H)-ylidene]ethyl phosphate + 4-amino-2-methyl-5-(diphosphooxymethyl)pyrimidine + 2 H(+) = thiamine phosphate + CO2 + diphosphate [RHEA:47844]
  4-methyl-5-(2-phosphooxyethyl)-thiazole + 4-amino-2-methyl-5-(diphosphooxymethyl)pyrimidine + H(+) = thiamine phosphate + diphosphate [RHEA:22328]
  2-(2-carboxy-4-methylthiazol-5-yl)ethyl phosphate + 4-amino-2-methyl-5-(diphosphooxymethyl)pyrimidine + 2 H(+) = thiamine phosphate + CO2 + diphosphate [RHEA:47848]

Sub-pathway: thiamine diphosphate from thiamine phosphate
Step 1 of 1: thiamine-phosphate kinase (EC 2.7.4.16). Genes: thiL (MA47_07825, A0A0A2DKV2)
  thiamine phosphate + ATP = thiamine diphosphate + ADP [RHEA:15913]

Not placed at a step:
Member: thiazole synthase (EC 2.8.1.10). Genes: thiG (MA47_01265, A0A0A2DJ66)
  [ThiS sulfur-carrier protein]-C-terminal-Gly-aminoethanethioate + 2-iminoacetate + 1-deoxy-D-xylulose 5-phosphate = [ThiS sulfur-carrier protein]-C-terminal Gly-Gly + 2-[(2R,5Z)-2-carboxy-4-methylthiazol-5(2H)-ylidene]ethyl phosphate + 2 H2O + H(+) [RHEA:26297]
